A KEGG organism pathway
Organism: Corynebacterium diphtheriae HC03 (Prokaryotes > Bacteria > Actinomycetota > Corynebacterium)
The steps and any description are KEGG's general ones. This genome's genes are matched to them by orthology.

## Reaction sequence 1 (genes listed for only part of it)
1. GTP => 2,5-Diamino-6-(5-phospho-D-ribosylamino)pyrimidin-4(3H)-one. GTP + 4 H2O <=> Formate + 2,5-Diamino-6-(5-phospho-D-ribosylamino)pyrimidin-4(3H)-one + 2 Orthophosphate (R00425, EC 3.5.4.25). Catalysed by 3,4-dihydroxy 2-butanone 4-phosphate synthase / GTP cyclohydrolase II: ribA (CDHC03_1220).
2. 2,5-Diamino-6-(5-phospho-D-ribosylamino)pyrimidin-4(3H)-one => 5-Amino-6-(5'-phosphoribosylamino)uracil. 2,5-Diamino-6-(5-phospho-D-ribosylamino)pyrimidin-4(3H)-one + H2O <=> 5-Amino-6-(5'-phosphoribosylamino)uracil + Ammonia (R03459, EC 3.5.4.26). Catalysed by diaminohydroxyphosphoribosylaminopyrimidine deaminase / 5-amino-6-(5-phosphoribosylamino)uracil reductase: ribD (CDHC03_1222).
3. 5-Amino-6-(5'-phosphoribosylamino)uracil => 5-Amino-6-(5'-phospho-D-ribitylamino)uracil. 5-Amino-6-(5'-phospho-D-ribitylamino)uracil + NADP+ <=> 5-Amino-6-(5'-phosphoribosylamino)uracil + NADPH + H+ (R03458, EC 1.1.1.193). Catalysed by diaminohydroxyphosphoribosylaminopyrimidine deaminase / 5-amino-6-(5-phosphoribosylamino)uracil reductase: ribD.
4. 5-Amino-6-(5'-phospho-D-ribitylamino)uracil => 5-Amino-6-(1-D-ribitylamino)uracil. Reaction R07280. No gene is listed for this step.
5. New starting compound: D-Ribulose 5-phosphate => L-3,4-Dihydroxybutan-2-one 4-phosphate. D-Ribulose 5-phosphate <=> L-3,4-Dihydroxybutan-2-one 4-phosphate + Formate (R07281, EC 4.1.99.12). Catalysed by 3,4-dihydroxy 2-butanone 4-phosphate synthase / GTP cyclohydrolase II: ribA.
6. 5-Amino-6-(1-D-ribitylamino)uracil + L-3,4-Dihydroxybutan-2-one 4-phosphate => 6,7-Dimethyl-8-(D-ribityl)lumazine. 5-Amino-6-(1-D-ribitylamino)uracil + L-3,4-Dihydroxybutan-2-one 4-phosphate <=> 6,7-Dimethyl-8-(D-ribityl)lumazine + 2 H2O + Orthophosphate (R04457, EC 2.5.1.78). Catalysed by 6,7-dimethyl-8-ribityllumazine synthase: ribH (CDHC03_1219).
7. 6,7-Dimethyl-8-(D-ribityl)lumazine => Riboflavin. 2 6,7-Dimethyl-8-(D-ribityl)lumazine <=> Riboflavin + 5-Amino-6-(1-D-ribitylamino)uracil (R00066, EC 2.5.1.9). Catalysed by riboflavin synthase: ribE (CDHC03_1221).
8. Riboflavin => FMN. ATP + Riboflavin <=> ADP + FMN (R00549, EC 2.7.1.26). Catalysed by riboflavin kinase / FMN adenylyltransferase: CDHC03_1391.
9. FMN => FAD. ATP + FMN <=> Diphosphate + FAD (R00161, EC 2.7.7.2). Catalysed by riboflavin kinase / FMN adenylyltransferase: CDHC03_1391.

## Further reactions
* FMN => Reduced FMN. Reduced FMN + NADP+ <=> FMN + NADPH + H+ (R05706, EC 1.5.1.38). Catalysed by FMN reductase: CDHC03_1358.

## Compounds on the reference map, across all species
FAD; GTP; FMN; D-Ribulose 5-phosphate; Dimethylallyl diphosphate; Riboflavin; Ribitol; Reduced riboflavin; 5-Amino-6-(5'-phosphoribosylamino)uracil; 2,5-Diamino-6-(5-phospho-D-ribosylamino)pyrimidin-4(3H)-one; FADH2; Prenol; Lumichrome; Reduced FMN; Dimethylbenzimidazole; 6,7-Dimethyl-8-(D-ribityl)lumazine; 5-Amino-6-(5'-phospho-D-ribitylamino)uracil; 5-Amino-6-(1-D-ribitylamino)uracil; 7-Hydroxy-6-methyl-8-ribityllumazine; L-3,4-Dihydroxybutan-2-one 4-phosphate; 2-Amino-5-formylamino-6-(5-phospho-D-ribosylamino)pyrimidin-4(3H)-one; 2,5-Diamino-6-(5-phospho-D-ribitylamino)pyrimidin-4(3H)-one; Dimethylallyl phosphate; Prenylated FMNH2

The pathway described above: Riboflavin metabolism - Corynebacterium diphtheriae HC03
KEGG pathway cdr00740
Class: Metabolism > Metabolism of cofactors and vitamins

## Related pathways
* Pentose phosphate pathway; Pentose and glucuronate interconversions; Purine metabolism; Porphyrin metabolism; Terpenoid backbone biosynthesis
